Organism: Mesorhizobium hungaricum. Proteins placed by automatic annotation (unreviewed entries).

Sub-pathway: 5-phospho-alpha-D-ribose 1-diphosphate from D-ribose 5-phosphate (route I)
Step 1 of 1: ribose-phosphate diphosphokinase (EC 2.7.6.1). Genes: prs (QV13_01745, A0A1C2ECT0)
  D-ribose 5-phosphate + ATP = 5-phospho-alpha-D-ribose 1-diphosphate + AMP + H(+) [RHEA:15609]

Sub-pathway: 5-phospho-alpha-D-ribose 1-diphosphate from D-ribose 5-phosphate (route II)
Step 3 of 3: ribose 1,5-bisphosphate phosphokinase (EC 2.7.4.23). Genes: phnN (QV13_11140, A0A1C2DVX6)
  alpha-D-ribose 1,5-bisphosphate + ATP = 5-phospho-alpha-D-ribose 1-diphosphate + ADP [RHEA:20109]

Not placed at a step:
Member: phosphopentomutase (EC 5.4.2.7). Genes: deoB (QV13_21315, A0A1C2DJL3)
  alpha-D-ribose 1-phosphate = D-ribose 5-phosphate [RHEA:18793]
  2-deoxy-alpha-D-ribose 1-phosphate = 2-deoxy-D-ribose 5-phosphate [RHEA:27658]

Pathway: 5-phospho-alpha-D-ribose 1-diphosphate biosynthesis (metabolic intermediate biosynthesis) in Mesorhizobium hungaricum.
